Organism: Asparagus officinalis
Source: MapMan bin assignment (PLAZA 5.0)

Genes assigned to this bin (1):
- evm.TU.AsparagusV1_07.1571.V1.1

MapMan bin: RNA processing > RNA modification > acetylation > adaptor protein
Identifier: 16.5.9.2
Parent bin: RNA processing > RNA modification > acetylation
